Mitochondrial fatty acid beta-oxidation in Balaenoptera physalus

Class: Lipid metabolism. Proteins placed by automatic annotation (unreviewed entries).

Member: long-chain-acyl-CoA dehydrogenase (EC 1.3.8.8). Genes: E2I00_002599 (A0A643CFR8)
  hexanoyl-CoA + oxidized [electron-transfer flavoprotein] + H(+) = (2E)-hexenoyl-CoA + reduced [electron-transfer flavoprotein] [RHEA:43464]
  oxidized [electron-transfer flavoprotein] + hexadecanoyl-CoA + H(+) = (2E)-hexadecenoyl-CoA + reduced [electron-transfer flavoprotein] [RHEA:43448]
  tetradecanoyl-CoA + oxidized [electron-transfer flavoprotein] + H(+) = (2E)-tetradecenoyl-CoA + reduced [electron-transfer flavoprotein] [RHEA:47316]
  dodecanoyl-CoA + oxidized [electron-transfer flavoprotein] + H(+) = (2E)-dodecenoyl-CoA + reduced [electron-transfer flavoprotein] [RHEA:47296]
  decanoyl-CoA + oxidized [electron-transfer flavoprotein] + H(+) = (2E)-decenoyl-CoA + reduced [electron-transfer flavoprotein] [RHEA:48176]
  octanoyl-CoA + oxidized [electron-transfer flavoprotein] + H(+) = (2E)-octenoyl-CoA + reduced [electron-transfer flavoprotein] [RHEA:48180]
  eicosanoyl-CoA + oxidized [electron-transfer flavoprotein] + H(+) = (2E)-eicosenoyl-CoA + reduced [electron-transfer flavoprotein] [RHEA:47236]
  octadecanoyl-CoA + oxidized [electron-transfer flavoprotein] + H(+) = (2E)-octadecenoyl-CoA + reduced [electron-transfer flavoprotein] [RHEA:47240]
  a long-chain 2,3-saturated fatty acyl-CoA + oxidized [electron-transfer flavoprotein] + H(+) = a long-chain (2E)-enoyl-CoA + reduced [electron-transfer flavoprotein] [RHEA:17721]
  oxidized [electron-transfer flavoprotein] + (9Z)-octadecenoyl-CoA + H(+) = (2E,9Z)-octadecadienoyl-CoA + reduced [electron-transfer flavoprotein] [RHEA:47300]
  (5Z)-tetradecenoyl-CoA + oxidized [electron-transfer flavoprotein] + H(+) = (2E,5Z)-tetradecadienoyl-CoA + reduced [electron-transfer flavoprotein] [RHEA:47448]
  docosanoyl-CoA + oxidized [electron-transfer flavoprotein] + H(+) = (2E)-docosenoyl-CoA + reduced [electron-transfer flavoprotein] [RHEA:47228]
  tetracosanoyl-CoA + oxidized [electron-transfer flavoprotein] + H(+) = (2E)-tetracosenoyl-CoA + reduced [electron-transfer flavoprotein] [RHEA:47232]
